Organism: Rubrobacter tropicus. Proteins placed by automatic annotation (unreviewed entries).

Sub-pathway: sirohydrochlorin from precorrin-2
Step 1 of 1: precorrin-2 dehydrogenase (EC 1.3.1.76). Genes: GBA63_12685 (A0A6G8QAR2)
  precorrin-2 + NAD(+) = sirohydrochlorin + NADH + 2 H(+) [RHEA:15613]

Pathway: siroheme biosynthesis (porphyrin-containing compound metabolism) in Rubrobacter tropicus.
